One subsystem of Path2Models BMID000000141986, a genome-scale metabolic model of Entamoeba histolytica HM-1:IMSS: 3 reactions and 14 genes.
The model assigns no subsystems; reactions are grouped by the KEGG pathway of their KEGG reaction, so a group may be only a fragment of its pathway. Arrows are two-way because the pipeline did not curate directions.

1. Palmitate:CoA ligase (AMP-forming), EC 6.2.1.12, 6.2.1.3
   diphosphate(3-) + AMP + palmitoyl-CoA <-> palmitate + CoA + ATP  (intracellular)
   Genes: EHI_010560 or EHI_025090 or EHI_079300 or EHI_127830 or EHI_131880 or EHI_132030 or EHI_135740 or EHI_147010 or EHI_148340 or EHI_153060 or EHI_153720 or EHI_188590
   KEGG R01280

2. primary_alcohol:NAD+ oxidoreductase, EC 1.1.1.1, 1.1.1.71
   H(+) + NADH(2-) + aldehyde <-> NAD(+) + a primary alcohol  (intracellular)
   Genes: EHI_150490
   KEGG R00623, R07326

3. Aldehyde:NAD+ oxidoreductase, EC 1.2.1.3, 1.2.1.5
   H2O + aldehyde + NAD(+) <-> 2 H(+) + NADH(2-) + fatty acid anion  (intracellular)
   Genes: EHI_042140
   KEGG R00538, R00631

Genes: EHI_150490, EHI_042140, EHI_010560, EHI_025090, EHI_079300, EHI_127830, EHI_131880, EHI_132030, EHI_135740, EHI_147010, EHI_148340, EHI_153060, EHI_153720, EHI_188590

Subsystem: Fatty acid degradation